EMBL GEMs Microtetraspora glauca NRRL B 3735: Threonine and Lysine Metabolism
Organism: Microtetraspora glauca NRRL B 3735
14 reactions and 23 genes.
The model file names no subsystems; reactions are grouped by the subsystem or pathway that their identifiers have in BiGG, VMH, KEGG or MetaCyc, so a group may be only a fragment of its pathway.

reaction | equation | compartment | EC | gene rule | PMID
Aspartate kinase | L-Aspartate + ATP ⇌ 4-Phospho-L-aspartate + ADP | cytosol | 2.7.2.4 | WP_030497310.1 | -
Aspartate-semialdehyde dehydrogenase | L-Aspartate 4-semialdehyde + NADP+ + Phosphate ⇌ 4-Phospho-L-aspartate + H+ + NADPH | cytosol | 1.2.1.11 | WP_030494043.1 | -
L-allo-threonine dehydrogenase | L-Allo-threonine + NADP+ ⇌ L-2-Amino-3-oxobutanoate + H+ + NADPH | cytosol | 1.1.1.381 | WP_030495160.1 | -
Homoserine dehydrogenase (NADPH) | L-Homoserine + NADP+ ⇌ L-Aspartate 4-semialdehyde + H+ + NADPH | cytosol | 1.1.1.3 | WP_030492621.1 | -
Dihydrodipicolinate synthase | L-Aspartate 4-semialdehyde + Pyruvate → 2,3-Dihydrodipicolinate + H+ + 2 H2O | cytosol | - | WP_030496539.1 or WP_030497376.1 or WP_030497483.1 | -
Dihydrodipicolinate reductase (NADPH) | 2,3-Dihydrodipicolinate + H+ + NADPH → NADP+ + 2,3,4,5-Tetrahydrodipicolinate | cytosol | 1.3.1.26 | WP_030496544.1 | -
Tetrahydrodipicolinate succinylase | H2O + Succinyl-CoA + 2,3,4,5-Tetrahydrodipicolinate → CoA + N-Succinyl-2-L-amino-6-oxoheptanedioate | cytosol | 2.3.1.117 | WP_030492825.1 or WP_030496671.1 | -
Succinyldiaminopimelate transaminase | 2-Oxoglutarate + N-Succinyl-LL-2,6-diaminoheptanedioate ⇌ L-Glutamate + N-Succinyl-2-L-amino-6-oxoheptanedioate | cytosol | 2.6.1.17 | WP_030496011.1 or WP_081959253.1 | -
Homoserine kinase | ATP + L-Homoserine → ADP + H+ + O-Phospho-L-homoserine | cytosol | 2.7.1.39 | WP_030492619.1 | -
Threonine synthase | H2O + O-Phospho-L-homoserine → Phosphate + L-Threonine | cytosol | 4.2.3.1 | WP_030492620.1 or WP_030498269.1 or WP_081959061.1 | -
Succinyl-diaminopimelate desuccinylase | H2O + N-Succinyl-LL-2,6-diaminoheptanedioate → LL-2,6-Diaminoheptanedioate + Succinate | cytosol | 3.5.1.18 | WP_030495722.1 or WP_030496008.1 | -
Diaminopimelate epimerase | LL-2,6-Diaminoheptanedioate ⇌ Meso-2,6-Diaminoheptanedioate | cytosol | 5.1.1.7 | WP_030495076.1 | -
Diaminopimelate decarboxylase | Meso-2,6-Diaminoheptanedioate + H+ → CO2 + L-Lysine | cytosol | 4.1.1.20 | WP_030492622.1 or WP_030496726.1 or WP_036415293.1 | -
Lysine decarboxylase | H+ + L-Lysine → 1,5-Diaminopentane + CO2 | cytosol | 4.1.1.18 | WP_030495378.1 | -